LPS lipid A biosynthesis in Sphingomonas pokkalii

Class: Bacterial outer membrane biogenesis. Proteins placed by automatic annotation (unreviewed entries).

Member: glucosamine-1-phosphate N-acetyltransferase (EC 2.3.1.157); UDP-N-acetylglucosamine diphosphorylase (EC 2.7.7.23). Genes: glmU (DD559_14400, A0A2U0SGG1)
  alpha-D-glucosamine 1-phosphate + acetyl-CoA = N-acetyl-alpha-D-glucosamine 1-phosphate + CoA + H(+) [RHEA:13725]
  N-acetyl-alpha-D-glucosamine 1-phosphate + UTP + H(+) = UDP-N-acetyl-alpha-D-glucosamine + diphosphate [RHEA:13509]
